Organism: Paenibacillus montanisoli. Proteins placed by automatic annotation (unreviewed entries).

Sub-pathway: acetyl-CoA from acetate
Step 1 of 2: acetate kinase (EC 2.7.2.1). Genes: ackA (DL346_13190, A0A328U8B2)
  acetate + ATP = acetyl phosphate + ADP [RHEA:11352]

Pathway: acetyl-CoA biosynthesis (metabolic intermediate biosynthesis) in Paenibacillus montanisoli.
